# Photosynthesis > calvin cycle > NADPH-dependent malate dehydrogenase

Organism: Anthoceros agrestis
Source: MapMan bin assignment (PLAZA 5.0)

Genes assigned to this bin (1):
- AagrBONN_evm.TU.Sc2ySwM_344.2801

Identifier: 1.2.12
Parent bin: Photosynthesis > calvin cycle
